Carbohydrates and related molecules in Mizugakiibacter sediminis skMP5
Subsystem of EMBL GEMs Mizugakiibacter sediminis skMP5, a genome-scale metabolic model of Mizugakiibacter sediminis skMP5. It holds 3 reactions and 2 genes.
The model file names no subsystems; reactions are grouped by the subsystem or pathway that their identifiers have in BiGG, VMH, KEGG or MetaCyc, so a group may be only a fragment of its pathway.

1. FORAMD, EC 3.5.1.49
   H2O + Formamide -> Formate + Ammonium  (cytosol)
   Genes: WP_062535598.1

2. Glyoxalate carboligase, EC 4.1.1.47
   2 Glyoxylate + H+ -> CO2 + 2 Hydroxy 3 oxopropanoate  (cytosol)

3. 2 hydroxy 3 oxopropionate reductase  NAD, EC 1.1.1, 1.1.1.60
   (R)-Glycerate + NAD+ <-> H+ + NADH + 2 Hydroxy 3 oxopropanoate  (cytosol)
   Genes: WP_082306390.1

Genes: WP_062535598.1, WP_082306390.1